Clusters of the STRING functional association network
Organism: Pyrobaculum arsenaticum DSM 13514

Chaperone, and Proteasome: psmB1, pfdA, thsA, psmA, pfdB, PARS_RS10565, thsB, psmB2
Transcription, DNA-templated: tfe, tbp, rpoK, PARS_RS08800, PARS_RS09040, rpoP, PARS_RS09330, PARS_RS09870, tfb, PARS_RS10405, PARS_RS10925, PARS_RS11315, rpoH, PARS_RS11760, rpoA1, rpoA2, rpoD, rpoN
RNA polymerase: rpoK, PARS_RS09040, rpoP, PARS_RS09330, PARS_RS10405, PARS_RS11315, rpoH, PARS_RS11760, rpoA1, rpoA2, rpoD, rpoN
RNA polymerase: rpoK, rpoP, PARS_RS10405, PARS_RS11315, PARS_RS11760, rpoD, rpoN
Basal transcription factors, and Helicase/UvrB, N-terminal: tfe, tbp, PARS_RS08800, PARS_RS09870, tfb, PARS_RS10925
Aminoacyl-tRNA synthetase: PARS_RS00050, cysS, leuS, pheS, hisS, lysS, thrS, metG, gltX, PARS_RS07560, PARS_RS07630, trpS, PARS_RS08390, serS, argS, pheT, thiI, ileS, PARS_RS10695, tyrS
Aminoacyl-tRNA synthetase: cysS, leuS, pheS, hisS, lysS, thrS, metG, gltX, PARS_RS07560, trpS, serS, argS, pheT, ileS
Aminoacyl-tRNA synthetase, class Ia, anticodon-binding, and Anticodon binding domain: leuS, hisS, lysS, thrS, metG, gltX, PARS_RS07560, argS, pheT, ileS
Aminoacyl-tRNA synthetase, class Ia, anticodon-binding: leuS, metG, gltX, argS, ileS
Virion, and S-adenosylmethionine metabolic process: PARS_RS00210, hel308, PARS_RS09865, PARS_RS11815, mat
DNA replication, and tRNA synthetases class II (D, K and N): rfcS1, rfcL, PARS_RS00025, lig, PARS_RS00520, mcm, PARS_RS01305, rnhA, rnhB, PARS_RS03900, PARS_RS04040, PARS_RS05540, asnS, PARS_RS06860, PARS_RS07025, PARS_RS08525, priS, pcn, rfcS2, PARS_RS09510, priL, fen, pcn-2
DNA replication: rfcS1, rfcL, PARS_RS00025, lig, mcm, PARS_RS01305, PARS_RS04040, priS, pcn, rfcS2, PARS_RS09510, priL, fen, pcn-2
Mismatch repair, and Endodeoxyribonuclease activity, producing 5-phosphomonoesters: rfcL, lig, pcn, fen, pcn-2
DNA polymerase complex, and Primosome: PARS_RS01305, PARS_RS04040, priS, PARS_RS09510, priL
tRNA synthetases class II (D, K and N) , and Cell cycle process: PARS_RS03900, PARS_RS05540, asnS, PARS_RS06860, PARS_RS07025
Mostly uncharacterized, incl. Cro/C1-type helix-turn-helix domain, and DNA-templated DNA replication: PARS_RS00175, hflX, PARS_RS00190, PARS_RS00195, PARS_RS00275, tiaS, PARS_RS00755, PARS_RS03215, ribK, PARS_RS05400, PARS_RS06925, spt5, PARS_RS08835, dnaG, PARS_RS09670, PARS_RS09675, PARS_RS09745, top6A, top6B, PARS_RS10030, PARS_RS10035, PARS_RS10040, PARS_RS10045, PARS_RS10050, PARS_RS10055, trm1, PARS_RS10065, PARS_RS10070, PARS_RS10600, spt4, PARS_RS11825, PARS_RS11835, PARS_RS11840, nfi, PARS_RS11910
Mixed, incl. Cro/C1-type helix-turn-helix domain, and DNA-templated DNA replication: PARS_RS00175, hflX, PARS_RS00190, PARS_RS00195, PARS_RS00275, tiaS, PARS_RS00755, PARS_RS05400, PARS_RS06925, spt5, PARS_RS08835, dnaG, PARS_RS09670, PARS_RS09675, PARS_RS09745, top6A, top6B, PARS_RS10030, PARS_RS10035, PARS_RS10040, PARS_RS10045, PARS_RS10050, PARS_RS10055, trm1, PARS_RS10065, PARS_RS10070, PARS_RS10600, spt4, PARS_RS11910
Mixed, incl. DNA-templated DNA replication, and Archaeal Nre: PARS_RS00175, hflX, PARS_RS00190, PARS_RS00195, PARS_RS00275, tiaS, PARS_RS00755, PARS_RS05400, PARS_RS06925, spt5, PARS_RS08835, dnaG, PARS_RS09670, PARS_RS09675, PARS_RS09745, top6A, top6B, spt4
Mixed, incl. DNA-templated DNA replication, and Archaeal Nre: PARS_RS00275, tiaS, PARS_RS00755, PARS_RS05400, PARS_RS06925, spt5, PARS_RS08835, dnaG, PARS_RS09745, top6A, top6B, spt4
Mixed, incl. poly(A) binding, and RNA polymerase subunit RPABC4/transcription elongation factor Spt4: PARS_RS00275, spt5, PARS_RS08835, dnaG, spt4
Archaeal Nre, and tRNA wobble cytosine modification: tiaS, PARS_RS00755, PARS_RS05400, PARS_RS06925, PARS_RS09745
Mixed, incl. Cro/C1-type helix-turn-helix domain, and tRNA methylation: PARS_RS10030, PARS_RS10035, PARS_RS10040, PARS_RS10045, PARS_RS10050, PARS_RS10055, trm1, PARS_RS10065, PARS_RS10070, PARS_RS10600, PARS_RS11910
Mixed, incl. TatD related DNase, and DNA methylase, N-6 adenine-specific, conserved site: PARS_RS10030, PARS_RS10035, PARS_RS10040, PARS_RS10045, PARS_RS10600, PARS_RS11910
Mixed, incl. AAA domain, and Cytoplasmic translational initiation: PARS_RS10050, PARS_RS10055, trm1, PARS_RS10065, PARS_RS10070
Riboflavin metabolism, and Endodeoxyribonuclease activity, producing 5-phosphomonoesters: ribK, PARS_RS11825, PARS_RS11835, PARS_RS11840, nfi
Mixed, incl. DHHA1 domain, and EF-G domain III/V-like: PARS_RS09780, PARS_RS09785, PARS_RS09790, PARS_RS09820, PARS_RS09830, PARS_RS09835
Mixed, incl. Phosphotransferase activity, alcohol group as acceptor, and Metallo-beta-lactamase: PARS_RS00425, PARS_RS00540, PARS_RS00545, PARS_RS02015, PARS_RS05410, PARS_RS06620, PARS_RS06655, uppS, PARS_RS06670, PARS_RS06675, PARS_RS06680, PARS_RS08645, PARS_RS08650, PARS_RS08655, PARS_RS08725, PARS_RS09000, tes, PARS_RS09150, PARS_RS09505, PARS_RS09680, PARS_RS09710, PARS_RS09715, PARS_RS09720, albA, PARS_RS09730, PARS_RS09735, PARS_RS09740, PARS_RS10075, PARS_RS10080, PARS_RS10970, PARS_RS11610, PARS_RS11615, PARS_RS11925
Mixed, incl. Metallo-beta-lactamase, and Polynucleotide kinase activity: PARS_RS00425, PARS_RS00540, PARS_RS00545, PARS_RS08645, PARS_RS08650, PARS_RS08655, PARS_RS08725, PARS_RS09505, PARS_RS09680, PARS_RS09710, PARS_RS09715, PARS_RS09720, albA, PARS_RS09730, PARS_RS09735, PARS_RS09740, PARS_RS11610, PARS_RS11615
Coenzyme A biosynthetic process, and Guanylyltransferase activity: PARS_RS00540, PARS_RS00545, PARS_RS08645, PARS_RS08650, PARS_RS08655
Mixed, incl. 4-hydroxyproline metabolic process, and Acetylation: PARS_RS09710, PARS_RS09715, PARS_RS09720, albA, PARS_RS09730, PARS_RS09735, PARS_RS09740
Mostly uncharacterized, incl. Subtilase family, and Iron ion homeostasis: PARS_RS02015, PARS_RS05410, PARS_RS06620, PARS_RS06655, uppS, PARS_RS06670, PARS_RS06675, PARS_RS06680, PARS_RS09000, tes, PARS_RS09150, PARS_RS10075, PARS_RS10080, PARS_RS10970, PARS_RS11925
Mixed, incl. Subtilase family, and Iron ion homeostasis: PARS_RS02015, PARS_RS05410, PARS_RS06620, PARS_RS09000, PARS_RS10970, PARS_RS11925
Mixed, incl. N-acetylneuraminate metabolic process, and Prenyltransferase activity: PARS_RS06655, uppS, PARS_RS06670, PARS_RS06675, PARS_RS06680
Mixed, incl. Histone modification, and CDC48, domain 2: PARS_RS00565, PARS_RS06805, PARS_RS11340, PARS_RS11880, Pars_2347, pcm
Mixed, incl. Nicotinate and nicotinamide metabolism, and K Homology domain, type 2: PARS_RS01550, PARS_RS01555, PARS_RS01560, PARS_RS01565, glcV, nadE, PARS_RS01585, PARS_RS02055, PARS_RS02360, PARS_RS02365, nadE-2, cobB, PARS_RS06845, PARS_RS09215, cobB-2, PARS_RS10725, PARS_RS10730, PARS_RS10735, PARS_RS11585
Nicotinate and nicotinamide metabolism, and Transcription regulator PadR, N-terminal: PARS_RS01550, PARS_RS01555, PARS_RS01560, PARS_RS01565, glcV, nadE, PARS_RS01585, PARS_RS02055, nadE-2, cobB, PARS_RS06845, PARS_RS09215, cobB-2, PARS_RS11585
Nicotinate and nicotinamide metabolism: PARS_RS02055, nadE-2, cobB, PARS_RS09215, cobB-2
Mixed, incl. Transcription regulator PadR, N-terminal, and Molybdate/tungstate binding, C-terminal: PARS_RS01550, PARS_RS01555, PARS_RS01560, PARS_RS01565, glcV, PARS_RS01585
Mixed, incl. K Homology domain, type 2, and Zinc-binding dehydrogenase: PARS_RS02360, PARS_RS02365, PARS_RS10725, PARS_RS10730, PARS_RS10735
Mixed, incl. Isoprenoid metabolic process, and F420-0 metabolic process: PARS_RS00255, fni, PARS_RS00915, PARS_RS00920, PARS_RS00925, PARS_RS00930, PARS_RS00935, PARS_RS00945, PARS_RS02075, PARS_RS02080, PARS_RS02085, PARS_RS03145, PARS_RS03150, PARS_RS03580, PARS_RS03590, hppA, PARS_RS03865, hmgA, PARS_RS05040, PARS_RS06815, mvk, PARS_RS08675, PARS_RS08680, PARS_RS10760
